EMBL GEMs Rhodococcus kyotonensis KB10: Alanine and Aspartate Metabolism
Organism: Rhodococcus kyotonensis KB10
7 reactions and 13 genes.
The model file names no subsystems; reactions are grouped by the subsystem or pathway that their identifiers have in BiGG, VMH, KEGG or MetaCyc, so a group may be only a fragment of its pathway.

reaction | equation | compartment | EC | gene rule | PMID
Alanine racemase | L-Alanine <=> D-Alanine | cytosol | 5.1.1.1 | WP_068432195.1 | -
L-alanine transaminase | 2-Oxoglutarate + L-Alanine <=> L-Glutamate + Pyruvate | cytosol | 2.6.1.2 | WP_068426546.1 or WP_068427979.1 or WP_068431984.1 | -
Aspartate transaminase | 2-Oxoglutarate + L-Aspartate <=> L-Glutamate + Oxaloacetate | cytosol | 2.6.1.1 | WP_068425446.1 or WP_068426109.1 or WP_068431320.1 or WP_068431984.1 | -
L-asparaginase | L-Asparagine + H2O => L-Aspartate + Ammonium | cytosol | 3.5.1.38 | WP_084423562.1 | -
Asparagine synthase (glutamine-hydrolysing) | L-Aspartate + ATP + L-Glutamine + H2O => AMP + L-Asparagine + L-Glutamate + H+ + Diphosphate | cytosol | 6.3.5.4 | WP_068420615.1 or WP_084423699.1 | -
L-aspartate oxidase | L-Aspartate + H2O + O2 => Hydrogen peroxide + Ammonium + Oxaloacetate | cytosol | 1.4.3.2 | WP_084423509.1 | -
L-aspartase | L-Aspartate => Fumarate + Ammonium | cytosol | 4.3.1.1 | WP_068422171.1 or WP_068430314.1 | -

Genes: WP_068432195.1, WP_068426546.1, WP_068427979.1, WP_068431984.1, WP_084423562.1, WP_068420615.1, WP_084423699.1, WP_084423509.1, WP_068422171.1, WP_068430314.1, WP_068425446.1, WP_068426109.1, WP_068431320.1